Organism: Salvia bowleyana
Source: MapMan bin assignment (PLAZA 5.0)

Genes assigned to this bin (1):
- SalBow3G3320

MapMan bin: Protein modification > ADP-ribosylation > poly(ADP-ribose) glycohydrolase (PARG)
Identifier: 18.5.2
Parent bin: Protein modification > ADP-ribosylation
